A KEGG organism pathway
Organism: Nostoc cf. commune (Prokaryotes > Bacteria > Cyanobacteriota > Nostoc)
Projected from a reference pathway through KEGG orthologs, so not all of it need apply to this organism.
Only part of this genome's gene assignments is listed here.

Reactions
- gamma-L-Glutamyl-L-cysteine => Glutathione. ATP + gamma-L-Glutamyl-L-cysteine + Glycine <=> ADP + Orthophosphate + Glutathione (R00497, EC 6.3.2.3). Catalysed by glutathione synthase: gshB (ANSO36C_41410).
- 5-Oxoproline => L-Glutamate. ATP + 5-Oxoproline + 2 H2O <=> ADP + Orthophosphate + L-Glutamate (R00251, EC 3.5.2.9). Catalysed by 5-oxoprolinase (ATP-hydrolysing): ANSO36C_47680.
- NADPH + Glutathione disulfide => NADP+ + Glutathione. 2 Glutathione + NADP+ <=> Glutathione disulfide + NADPH + H+ (R00115, EC 1.8.1.7). Catalysed by glutathione reductase (NADPH): ANSO36C_42240, ANSO36C_65700.
- Glutathione => Glutathione disulfide. Hydrogen peroxide + 2 Glutathione <=> Glutathione disulfide + 2 H2O (R00274, EC 1.11.1.9). Catalysed by glutathione peroxidase: ANSO36C_49880.
- Glutathione => Cys-Gly + L-Glutamate. Glutathione + H2O <=> Cys-Gly + L-Glutamate (R00494, EC 3.4.19.13). Catalysed by gamma-glutamyltranspeptidase / glutathione hydrolase: ggt (ANSO36C_54390).
- Cys-Gly => Glycine + L-Cysteine. Cys-Gly + H2O <=> L-Cysteine + Glycine (R00899, EC 3.4.11.1, 3.4.11.2). Catalysed by leucyl aminopeptidase: pepA (ANSO36C_31920); aminopeptidase N: ANSO36C_07960.
- Glutathione + L-Amino acid => (5-L-Glutamyl)-L-amino acid + Cys-Gly. Glutathione + L-Amino acid <=> Cys-Gly + (5-L-Glutamyl)-L-amino acid (R01262, EC 2.3.2.2). Catalysed by gamma-glutamyltranspeptidase / glutathione hydrolase: ggt.
- RX + Glutathione => R-S-Glutathione. RX + Glutathione <=> Halide + R-S-Glutathione (R03522, EC 2.5.1.18). Catalysed by glutathione S-transferase: ANSO36C_00560, gst (ANSO36C_06160), ANSO36C_13200, ANSO36C_29050, ANSO36C_32380, ANSO36C_51390, ANSO36C_53760, ANSO36C_62570, ANSO36C_68190.
- R-S-Glutathione => R-S-Cysteinylglycine + L-Glutamate. R-S-Glutathione + H2O <=> R-S-Cysteinylglycine + L-Glutamate (R03916, EC 2.3.2.2). Catalysed by gamma-glutamyltranspeptidase / glutathione hydrolase: ggt.
- R-S-Cysteinylglycine => S-Substituted L-cysteine + Glycine. R-S-Cysteinylglycine + H2O <=> S-Substituted L-cysteine + Glycine (R04951, EC 3.4.11.1, 3.4.11.2). Catalysed by leucyl aminopeptidase: pepA; aminopeptidase N: ANSO36C_07960.
- Glutathione <=> Cys-Gly + 5-Oxoproline (R11861, EC 4.3.2.7). Catalysed by glutathione-specific gamma-glutamylcyclotransferase: ANSO36C_64950.
- Glutathione => Glutathione disulfide. 2 Glutathione + ROOH <=> Glutathione disulfide + H2O + ROH (R12578, EC 1.11.1.27). Catalysed by glutathione-dependent peroxiredoxin: ANSO36C_49840.
- NADP+ => NADPH. Isocitrate + NADP+ <=> 2-Oxoglutarate + CO2 + NADPH + H+ (R00267, EC 1.1.1.42). Catalysed by isocitrate dehydrogenase: icd (ANSO36C_54770).
- NADP+ => NADPH. beta-D-Glucose 6-phosphate + NADP+ <=> D-Glucono-1,5-lactone 6-phosphate + NADPH + H+ (R02736, EC 1.1.1.363, 1.1.1.49). Catalysed by glucose-6-phosphate 1-dehydrogenase: zwf (ANSO36C_00540).

Name of this pathway: Glutathione metabolism - Nostoc cf. commune
KEGG pathway ncf00480
Class: Metabolism > Metabolism of other amino acids
